A KEGG organism pathway
Organism: Pseudoalteromonas shioyasakiensis (Prokaryotes > Bacteria > other Gammaproteobacteria > Pseudoalteromonas)
Projected from a reference pathway through KEGG orthologs, so not all of it need apply to this organism.

Reaction sequence 1 (genes listed for only part of it):
1) Tetrahydrofolate <=> 5,10-Methylenetetrahydrofolate. 5,10-Methylenetetrahydrofolate + Glycine + H2O <=> Tetrahydrofolate + L-Serine (R00945, EC 2.1.2.1). Catalysed by glycine hydroxymethyltransferase: KQ246_00925.
2) 5,10-Methylenetetrahydrofolate <=> 5,10-Methenyltetrahydrofolate. 5,10-Methylenetetrahydrofolate + NADP+ <=> 5,10-Methenyltetrahydrofolate + NADPH (R01220, EC 1.5.1.5). Catalysed by methylenetetrahydrofolate dehydrogenase (NADP+) / methenyltetrahydrofolate cyclohydrolase: folD (KQ246_09155).
3) 5,10-Methenyltetrahydrofolate <=> 10-Formyltetrahydrofolate. 5,10-Methenyltetrahydrofolate + H2O <=> 10-Formyltetrahydrofolate + H+ (R01655, EC 3.5.4.9). Catalysed by methylenetetrahydrofolate dehydrogenase (NADP+) / methenyltetrahydrofolate cyclohydrolase: folD.
4) 10-Formyltetrahydrofolate <=> Tetrahydrofolate. Reaction R00943. No gene is listed for this step.

Further reactions:
* 5-Methyltetrahydrofolate <=> Tetrahydrofolate. 5-Methyltetrahydrofolate + L-Homocysteine <=> Tetrahydrofolate + L-Methionine (R00946, EC 2.1.1.13). Catalysed by 5-methyltetrahydrofolate--homocysteine methyltransferase: KQ246_01370.
* Tetrahydrofolate <=> 5,10-Methylenetetrahydrofolate. [Protein]-S8-aminomethyldihydrolipoyllysine + Tetrahydrofolate <=> Dihydrolipoylprotein + 5,10-Methylenetetrahydrofolate + Ammonia (R04125, EC 2.1.2.10). Catalysed by glycine cleavage system T protein (aminomethyltransferase): gcvT (KQ246_09975).
* 5,10-Methylenetetrahydrofolate <=> Dihydrofolate. dUMP + 5,10-Methylenetetrahydrofolate <=> Dihydrofolate + dTMP (R02101, EC 2.1.1.45). Catalysed by thymidylate synthase: KQ246_01660.
* Dihydrofolate <=> Tetrahydrofolate. Tetrahydrofolate + NAD+ <=> Dihydrofolate + NADH + H+ (R00936, EC 1.5.1.3). Catalysed by dihydrofolate reductase: folA (KQ246_17450).
* Dihydrofolate <=> Tetrahydrofolate. Tetrahydrofolate + NADP+ <=> Dihydrofolate + NADPH + H+ (R00939, EC 1.5.1.3). Catalysed by dihydrofolate reductase: folA.
* 5,10-Methenyltetrahydrofolate => Folinic acid. Folinic acid <=> 5,10-Methenyltetrahydrofolate + H2O (R02300, EC 2.1.2.10). Catalysed by glycine cleavage system T protein (aminomethyltransferase): gcvT.
* Folinic acid => 5,10-Methenyltetrahydrofolate. ATP + Folinic acid + H+ <=> ADP + Orthophosphate + 5,10-Methenyltetrahydrofolate (R02301, EC 6.3.3.2). Catalysed by 5-formyltetrahydrofolate cyclo-ligase: KQ246_01145.
* 5,10-Methenyltetrahydrofolate => Tetrahydrofolate. 5'-Phosphoribosylglycinamide + 5,10-Methenyltetrahydrofolate + H2O <=> 5'-Phosphoribosyl-N-formylglycinamide + Tetrahydrofolate (R04326, EC 2.1.2.2). Catalysed by phosphoribosylglycinamide formyltransferase 1: purN (KQ246_07570).
* 10-Formyltetrahydrofolate => Tetrahydrofolate. 10-Formyltetrahydrofolate + H2O <=> Formate + Tetrahydrofolate (R00944, EC 3.5.1.10). Catalysed by formyltetrahydrofolate deformylase: purU (KQ246_10835).
* 10-Formyltetrahydrofolate => Tetrahydrofolate. L-Methionyl-tRNA + 10-Formyltetrahydrofolate <=> Tetrahydrofolate + N-Formylmethionyl-tRNA (R03940, EC 2.1.2.9). Catalysed by methionyl-tRNA formyltransferase: fmt (KQ246_14460).
* 10-Formyltetrahydrofolate <=> Tetrahydrofolate. 10-Formyltetrahydrofolate + 5'-Phosphoribosylglycinamide <=> Tetrahydrofolate + 5'-Phosphoribosyl-N-formylglycinamide (R04325, EC 2.1.2.2). Catalysed by phosphoribosylglycinamide formyltransferase 1: purN.
* Folate => Tetrahydrofolate. Tetrahydrofolate + 2 NAD+ <=> Folate + 2 NADH + 2 H+ (R00937, EC 1.5.1.3). Catalysed by dihydrofolate reductase: folA.
* Folate => Tetrahydrofolate. Tetrahydrofolate + 2 NADP+ <=> Folate + 2 NADPH + 2 H+ (R00940, EC 1.5.1.3). Catalysed by dihydrofolate reductase: folA.
* Folate <=> Dihydrofolate. Dihydrofolate + NAD+ <=> Folate + NADH + H+ (R02235, EC 1.5.1.3). Catalysed by dihydrofolate reductase: folA.
* Folate <=> Dihydrofolate. Dihydrofolate + NADP+ <=> Folate + NADPH + H+ (R02236, EC 1.5.1.3). Catalysed by dihydrofolate reductase: folA.

Name of this pathway: One carbon pool by folate - Pseudoalteromonas shioyasakiensis
KEGG pathway psho00670
Class: Metabolism > Metabolism of cofactors and vitamins

Modules complete in this genome:
* Glycine cleavage system (M00621)
